Ubiquinone and other terpenoid-quinone biosynthesis - Brevibacillus gelatini
KEGG pathway bgel00130
Organism: Brevibacillus gelatini (Prokaryotes > Bacteria > Bacilli > Brevibacillus)
Genes are placed on KEGG's reference pathway by orthology. The organism may not use every step.
Only part of this genome's gene assignments is listed here.
Class: Metabolism > Metabolism of cofactors and vitamins

Ubiquinone (UQ), also called coenzyme Q, and plastoquinone (PQ) are electron carriers in oxidative phosphorylation and photosynthesis, respectively. The quinoid nucleus of ubiquinone is derived from the shikimate pathway; 4-hydroxybenzoate is directly formed from chorismate in bacteria, while it can be formed from either chorismate or tyrosine in yeast. The following biosynthesis of terpenoid moiety involves reactions of prenylation, decarboxylation, and three hydroxylations alternating with three methylations. The order of these reactions are somewhat different between bacteria and yeast. Phylloquinone (vitamin K1), menaquinone (vitamin K2), and tocopherol (vitamin E) are fat-soluble vitamins. Phylloquinone is a compound present in all photosynthetic plants serving as a cofactor for photosystem I-mediated electron transport. Menaquinone is an obligatory component of the electron-transfer pathway in bacteria.

Menaquinone biosynthesis, futalosine pathway (module M00930, partly present):
1. Chorismate => 3-[(1-Carboxyvinyl)oxy]benzoate. Chorismate <=> 3-[(1-Carboxyvinyl)oxy]benzoate + H2O (R10666, EC 4.2.1.151). Catalysed by chorismate dehydratase: AAFJ72_10075.
2. 3-[(1-Carboxyvinyl)oxy]benzoate => 6-Amino-6-deoxyfutalosine. S-Adenosyl-L-methionine + 3-[(1-Carboxyvinyl)oxy]benzoate + H2O <=> 6-Amino-6-deoxyfutalosine + L-Methionine + HCO3- (R10667, EC 2.5.1.120). Catalysed by aminodeoxyfutalosine synthase: mqnE (AAFJ72_17395).
3. 6-Amino-6-deoxyfutalosine => Futalosine. Reaction R10695.
4. Futalosine => Dehypoxanthine futalosine. Futalosine + H2O <=> Dehypoxanthine futalosine + Hypoxanthine (R08587, EC 3.2.2.26). Catalysed by futalosine hydrolase: AAFJ72_04175.
5. Dehypoxanthine futalosine => Cyclic dehypoxanthine futalosine. Dehypoxanthine futalosine + S-Adenosyl-L-methionine <=> Cyclic dehypoxanthine futalosine + 5'-Deoxyadenosine + L-Methionine (R08588, EC 1.21.98.1). Catalysed by cyclic dehypoxanthinyl futalosine synthase: mqnC (AAFJ72_06465).
6. Cyclic dehypoxanthine futalosine => 1,4-Dihydroxy-6-naphthoate. Reaction R08589.

Further reactions:
- (1R,6R)-6-Hydroxy-2-succinylcyclohexa-2,4-diene-1-carboxylate => 2-Succinylbenzoate. 2-Succinylbenzoate + H2O <=> (1R,6R)-6-Hydroxy-2-succinylcyclohexa-2,4-diene-1-carboxylate (R04031, EC 4.2.1.113). Catalysed by o-succinylbenzoate synthase: menC (AAFJ72_01960), menC (AAFJ72_15405).
